A KEGG organism pathway
Organism: Streptomyces collinus (Prokaryotes > Bacteria > Actinomycetota > Streptomyces)
Derived from the reference map by orthology, which does not show that the pathway is active here.
Only part of this genome's gene assignments is listed here.

Reactions:
- Perillyl aldehyde => Perillic acid. Perillyl aldehyde + H2O + NAD+ <=> Perillic acid + NADH + H+ (R06366, EC 1.2.1.3). Catalysed by aldehyde dehydrogenase (NAD+): B446_08860, B446_12175, B446_20630, B446_23045.

This pathway is Limonene and pinene degradation - Streptomyces collinus.
KEGG pathway sci00903
Class: Metabolism > Metabolism of terpenoids and polyketides
